A KEGG organism pathway
Organism: Roseicyclus marinus (Prokaryotes > Bacteria > Alphaproteobacteria > Roseicyclus)
The steps and any description are KEGG's general ones. This genome's genes are matched to them by orthology.

Reactions:
1-Acyl-sn-glycerol 3-phosphate => Phosphatidate. Phosphatidate + CoA <=> 1-Acyl-sn-glycerol 3-phosphate + Acyl-CoA (R02241, EC 2.3.1.51). Catalysed by 1-acyl-sn-glycerol-3-phosphate acyltransferase: MACH21_30360.
Glycerol => sn-Glycerol 3-phosphate. ATP + Glycerol <=> ADP + sn-Glycerol 3-phosphate (R00847, EC 2.7.1.30). Catalysed by glycerol kinase: glpK (MACH21_09960).
Acyl phosphate + sn-Glycerol 3-phosphate => 1-Acyl-sn-glycerol 3-phosphate. Acyl phosphate + sn-Glycerol 3-phosphate <=> 1-Acyl-sn-glycerol 3-phosphate + Orthophosphate (R12241, EC 2.3.1.275). Catalysed by acyl phosphate:glycerol-3-phosphate acyltransferase: plsY (MACH21_02220).
Digalactosyl-diacylglycerol => 1,2-Diacyl-3-beta-D-galactosyl-sn-glycerol. Digalactosyl-diacylglycerol + H2O <=> 1,2-Diacyl-3-beta-D-galactosyl-sn-glycerol + D-Galactose (R04470, EC 3.2.1.22). Catalysed by alpha-galactosidase: MACH21_31500.
D-Glyceraldehyde <=> D-Glycerate. D-Glyceraldehyde + NAD+ + H2O <=> D-Glycerate + NADH + H+ (R01752, EC 1.2.1.3). Catalysed by aldehyde dehydrogenase (NAD+): MACH21_03010, MACH21_04580, MACH21_09090, ald_1 (MACH21_27630).
D-Glycerate => 2-Phospho-D-glycerate. D-Glycerate + ATP <=> 2-Phospho-D-glycerate + ADP (R08572, EC 2.7.1.165). Catalysed by glycerate 2-kinase: MACH21_01950.
Acyl-[acyl-carrier protein] => Acyl phosphate. Acyl-[acyl-carrier protein] + Orthophosphate <=> Acyl phosphate + Acyl-carrier protein (R12240, EC 2.3.1.274). Catalysed by phosphate acyltransferase: plsX (MACH21_18030).

Compounds on the reference map, across all species:
UDP-glucose; Acyl-CoA; sn-Glycerol 3-phosphate; D-Glucose 1-phosphate; Glycerone phosphate; Glycerol; Fatty acid; Acyl-[acyl-carrier protein]; Glycerone; 3-Phospho-D-glycerate; D-Glycerate; Phosphatidate; Triacylglycerol; D-Glyceraldehyde; 2-Phospho-D-glycerate; 1,2-Diacyl-sn-glycerol; 1-Acyl-sn-glycerol 3-phosphate; 3-Hydroxypropanal; 1-Acylglycerol; Acyl phosphate; Propane-1,3-diol; 1,2-Diacyl-3-beta-D-galactosyl-sn-glycerol; 3-D-Glucosyl-1,2-diacylglycerol; 2-Acyl-3-O-(beta-D-galactosyl)-sn-glycerol; 1,2-Diacyl-3-[3-(alpha-D-N-acetylneuraminyl)-beta-D-galactosyl]-sn-glycerol; 3-beta-D-Galactosyl-sn-glycerol; Digalactosyl-diacylglycerol; Acyl1-monogalactosyl-diacylglycerol; Diglucosyldiacylglycerol; Glycerophosphoglycoglycerolipid; Lipoteichoic acid; 1,2-Diacyl-3-alpha-D-glucosyl-sn-glycerol; alpha-Kojibiosyldiacylglycerol; UDP-6-sulfoquinovose; Sulfoquinovosyldiacylglycerol; Glycerophosphoglycoglycerolipid; Lipoteichoic acid; 1,2-Diacyl-3-O-[beta-D-galactosyl-(1->6)-beta-D-galactosyl]-sn-glycerol

The pathway described above: Glycerolipid metabolism - Roseicyclus marinus
KEGG pathway rmai00561
Class: Metabolism > Lipid metabolism

Related pathways:
Glycolysis / Gluconeogenesis; Fatty acid degradation; Glycerophospholipid metabolism
